Organism: Balaenoptera physalus. Proteins placed by automatic annotation (unreviewed entries).

Sub-pathway: L-kynurenine from L-tryptophan
Step 2 of 2: arylformamidase (EC 3.5.1.9). Genes: AFMID (E2I00_002259, A0A643CH87)
  N-formyl-L-kynurenine + H2O = L-kynurenine + formate + H(+) [RHEA:13009]

Pathway: L-tryptophan degradation via kynurenine pathway (amino-acid degradation) in Balaenoptera physalus.
